Pathway: Cationic antimicrobial peptide (CAMP) resistance - Brevundimonas staleyi
KEGG pathway bsta01503
Organism: Brevundimonas staleyi (Prokaryotes > Bacteria > Alphaproteobacteria > Brevundimonas)
Projected from a reference pathway through KEGG orthologs, so not all of it need apply to this organism.
Class: Human Diseases > Drug resistance: antimicrobial

## Interactions and regulation (reference wiring, genes placed by orthology)
- Key: -> activation, -| inhibition, => induced expression, =| repressed expression, --- binding, -+- dissociation, ..> indirect effect, -/- lost interaction, ... state change.
- ACETK8_04495 [acrA]/ACETK8_12820 [acrA] --- ACETK8_04490 [acrB]/ACETK8_12815 [acrB]
- the complex of ACETK8_04495 [acrA]/ACETK8_12820 [acrA] + ACETK8_04490 [acrB]/ACETK8_12815 [acrB] --- ACETK8_11855 [tolC]
- lpxA -> KDO2-lipid A

## Genes
- ACETK8_15405: response regulator [K07771]
- ACETK8_09585: N-acetylmuramoyl-L-alanine amidase [K01448; EC 3.5.1.28]
- ACETK8_04915: trypsin-like peptidase domain-containing protein [K04771; EC 3.4.21.107]
- ACETK8_09875: peptidylprolyl isomerase [K03767; EC 5.2.1.8]
- ACETK8_10260: peptidylprolyl isomerase [K03767; EC 5.2.1.8]
- ACETK8_04495: efflux RND transporter periplasmic adaptor subunit [K03585]
- ACETK8_12820: efflux RND transporter periplasmic adaptor subunit [K03585]
- ACETK8_04490: efflux RND transporter permease subunit [K18138]
- ACETK8_12815: efflux RND transporter permease subunit [K18138]
- ACETK8_11855: TolC family outer membrane protein [K12340]
- lpxA (ACETK8_11605): (GenBank) acyl-ACP--UDP-N-acetylglucosamine O-acyltransferase [K00677; EC 2.3.1.129]
- mprF (ACETK8_15480): (GenBank) bifunctional lysylphosphatidylglycerol flippase/synthetase MprF [K14205; EC 2.3.2.3]
